MapMan bin: Secondary metabolism
Species: Miscanthus sinensis
Database: MapMan bin assignment (PLAZA 5.0)
Identifier: 9
Child terms with annotated genes: Secondary metabolism > terpenoids (182); Secondary metabolism > phenolics (104); Secondary metabolism > betaines (5)

Secondary metabolism > terpenoids (182):
Misin12G017700, Misin13G024300, Misin08G254900, Misin01G487000, Misin03G061600, Misin02G169000, Misin13G045500, Misin07G140000, MisinT427300, Misin17G012400, Misin06G056200, Misin10G136900, Misin07G435900, Misin11G228100, Misin13G180300, Misin08G010600, Misin16G140400, MisinT122000, Misin19G188000, Misin12G257000, Misin07G037600, Misin19G030600, Misin07G144400, MisinT156600, Misin09G160100,
Misin19G274200, Misin07G525800, Misin01G344700, Misin03G312800, Misin11G188700, MisinT198400, Misin01G345000, Misin17G014700, Misin17G138500, Misin01G507500, Misin03G140300, Misin01G395700, Misin07G543100, Misin03G140500, Misin07G396200, Misin16G009700, Misin18G279100, Misin05G177600, Misin05G099500, Misin04G135100, Misin08G036900, Misin02G280100, Misin03G254900, Misin06G351100, Misin07G036000,
Misin02G083200, Misin05G096900, Misin11G240900, Misin02G156900, Misin04G135000, Misin16G219500, MisinT532100, Misin14G088400, Misin08G240700, Misin07G363100, Misin07G020500, Misin01G414400, Misin03G113700, Misin05G111300, Misin04G251900, Misin14G170000, Misin05G089400, Misin05G362500, Misin15G206200, Misin06G272000, Misin13G055300, Misin03G288700, MisinT326800, Misin03G244700, Misin12G097900,
Misin01G291500, Misin16G009600, Misin04G373400, Misin07G121200, Misin02G310300, Misin17G221800, Misin12G209400, Misin15G108900, MisinT205200, MisinT307600, Misin07G072000, Misin17G014600, Misin08G035300, Misin17G140600, Misin08G142600, MisinT063300, Misin13G061900, Misin12G195600, Misin01G091700, Misin07G465900, Misin13G037700, Misin04G076500, Misin04G333300, Misin16G008800, Misin12G051100,
Misin19G050800, Misin02G482900, Misin02G394300, Misin11G039500, Misin04G148800, Misin13G037600, Misin08G035600, Misin01G331400, Misin04G313700, MisinT259600, Misin07G235200, Misin08G310400, Misin02G027100, Misin13G037900, MisinT196100, Misin14G151800, Misin03G361600, Misin08G330200, MisinT196900, Misin16G137400, Misin01G042100, Misin02G453200, Misin02G153200, Misin05G280900, MisinT156400,
MisinT378600, MisinT572300, Misin19G050900, Misin12G241800, MisinT288800, Misin08G234300, Misin01G162900, Misin13G037800, Misin14G152800, Misin07G124000, Misin07G459000, Misin04G148400, Misin02G486600, Misin10G143800, Misin06G287300, Misin18G034000, Misin05G365100, Misin10G135600, MisinT436700, Misin03G054700, Misin11G101400, Misin06G246500, Misin06G093800, Misin04G231700, Misin01G458800,
Misin13G024200, Misin07G443500, Misin14G022500, Misin10G102200, Misin18G065300, Misin07G056000, Misin11G023700, Misin04G005300, Misin10G137100, Misin17G012200, Misin06G068900, Misin02G318900, Misin02G497600, Misin03G211200, Misin16G009000, Misin01G426500, Misin09G110300, Misin06G054100, Misin08G060000, MisinT440300, Misin08G072000, Misin06G171500, Misin02G157000, Misin02G422200, Misin06G053100,
Misin19G069800, Misin04G070400, MisinT205000, Misin04G274500, Misin17G015500, MisinT302500, Misin07G253100

Secondary metabolism > phenolics (104):
Misin01G027800 Misin01G209300 Misin01G228800 Misin01G246200 Misin01G295000 Misin01G296600 Misin01G406100 Misin01G469400 Misin01G505100 Misin02G012200 Misin02G199600 Misin02G220200 Misin02G235300 Misin02G290200 Misin02G463500 Misin02G494800 Misin03G038200 Misin03G156400 Misin04G120500 Misin04G252900 Misin04G354000 Misin05G026000 Misin05G202100 Misin05G202200 Misin05G261000
Misin05G265100 Misin05G298800 Misin05G312600 Misin06G016600 Misin06G060100 Misin06G245600 Misin06G264000 Misin06G291100 Misin06G304300 Misin06G336000 Misin06G354100 Misin07G060400 Misin07G084600 Misin07G087700 Misin07G125000 Misin07G132100 Misin07G132200 Misin07G132300 Misin07G203300 Misin07G295100 Misin07G310400 Misin07G367200 Misin07G390900 Misin07G412300 Misin07G412600
Misin07G453100 Misin07G542900 Misin08G063400 Misin08G086900 Misin08G089700 Misin08G169500 Misin08G183000 Misin08G206300 Misin08G206400 Misin08G330000 Misin09G086000 Misin09G140000 Misin09G142100 Misin09G195600 Misin10G113300 Misin10G113900 Misin10G116200 Misin11G028100 Misin11G145000 Misin11G197000 Misin11G260800 Misin11G260900 Misin11G261200 Misin12G150500 Misin12G261600
Misin13G047500 Misin13G048200 Misin13G048400 Misin13G122800 Misin14G043700 Misin15G023200 Misin16G101500 Misin16G162800 Misin17G113700 Misin17G165200 Misin18G034300 Misin18G065700 Misin18G137700 Misin18G172800 Misin18G191400 Misin18G213400 Misin19G069400 Misin19G123300 Misin19G123400 Misin19G125200 Misin19G170900 Misin19G183400 Misin19G185200 Misin19G193400 MisinT099900
MisinT328900 MisinT444800 MisinT445200 MisinT589400

Secondary metabolism > betaines (5):
- Misin07G309900
- Misin12G107100
- Misin13G107300
- Misin18G249700
- Misin19G241300
